Pentose and glucuronate interconversions in Bacteroides thetaiotaomicron ERR2221312
Subsystem of AGORA2 Bacteroides thetaiotaomicron ERR2221312, a genome-scale metabolic model of Bacteroides thetaiotaomicron ERR2221312, version 2.01. It holds 12 reactions and 13 genes.

1. arabinose-5-phosphate isomerase (A5PISO), EC 5.3.1.13
   D-ribulose 5-phosphate(2-) <=> D-Arabinose 5-phosphate  (cytosol)
   Genes: ERR2221312.contigs.RAST.CDS.2157
   MetaNetX MNXR300

2. altronate hydrolase (ALTRH), EC 4.2.1.7
   D-Altronate => 2-Dehydro-3-deoxy-D-gluconate + H2O  (cytosol)
   Genes: ERR2221312.contigs.RAST.CDS.3242
   MetaNetX MNXR686

3. 2-dehydro-3-deoxygluconokinase (DDGLK), EC 2.7.1.178, 2.7.1.45
   2-Dehydro-3-deoxy-D-gluconate + ATP => 2-Dehydro-3-deoxy-D-gluconate 6-phosphate + ADP + H+  (cytosol)
   Genes: ERR2221312.contigs.RAST.CDS.3302

4. L-arabinose isomerase (ARAI), EC 5.3.1.4
   L-arabinose <=> L-Ribulose  (cytosol)
   Genes: ERR2221312.contigs.RAST.CDS.682
   MetaNetX MNXR5440

5. glucuronate isomerase (D-glucuronate) (GUI1), EC 5.3.1.12
   D-glucuronate <=> D-Fructuronate  (cytosol)
   Genes: ERR2221312.contigs.RAST.CDS.1335
   MetaNetX MNXR2849

6. Mannonate oxidoreductase (MANAO), EC 1.1.1.57
   D-Mannonate + NAD+ <=> D-Fructuronate + H+ + NADH  (cytosol)
   Genes: ERR2221312.contigs.RAST.CDS.5049 or ERR2221312.contigs.RAST.CDS.2604
   MetaNetX MNXR3421

7. glucuronate isomerase (D-galacturonate) (GUI2), EC 5.3.1.12
   D-Galacturonate <=> D-Tagaturonate  (cytosol)
   Genes: ERR2221312.contigs.RAST.CDS.1335
   MetaNetX MNXR84894

8. tagaturonate reductase (TAGURr), EC 1.1.1.58
   D-Altronate + NAD+ <=> H+ + NADH + D-Tagaturonate  (cytosol)
   Genes: ERR2221312.contigs.RAST.CDS.1333
   MetaNetX MNXR4977

9. D-mannonate hydrolyase (MNNH), EC 4.2.1.8
   D-Mannonate => 2-Dehydro-3-deoxy-D-gluconate + H2O  (cytosol)
   Genes: ERR2221312.contigs.RAST.CDS.2603 or ERR2221312.contigs.RAST.CDS.5048
   MetaNetX MNXR3617

10. L-ribulose-phosphate 4-epimerase (RBP4E), EC 5.1.3.4
   L-Ribulose 5-phosphate <=> D-xylulose 5-phosphate(2-)  (cytosol)
   Genes: ERR2221312.contigs.RAST.CDS.683
   MetaNetX MNXR4588

11. Rhamnulokinase (RMK2), EC 2.7.1.5
   ATP + L-xylulose <=> ADP + H+ + L-Xylulose 1-phosphate  (cytosol)
   Genes: ERR2221312.contigs.RAST.CDS.2497
   MetaNetX MNXR73818

12. xylose isomerase (XYLI1), EC 5.3.1.5
   aldehydo-D-xylose <=> D-xylulose  (cytosol)
   Genes: ERR2221312.contigs.RAST.CDS.1365
   MetaNetX MNXR93714